Siroheme biosynthesis in Thioalbus denitrificans

Class: Porphyrin-containing compound metabolism. Proteins placed by automatic annotation (unreviewed entries).

Sub-pathway: precorrin-2 from uroporphyrinogen III
Step 1 of 1: uroporphyrinogen-III C-methyltransferase (EC 2.1.1.107); sirohydrochlorin ferrochelatase (EC 4.99.1.4); precorrin-2 dehydrogenase (EC 1.3.1.76). Genes: cysG (DFQ59_102301, A0A369CD42)
  uroporphyrinogen III + 2 S-adenosyl-L-methionine = precorrin-2 + 2 S-adenosyl-L-homocysteine + H(+) [RHEA:32459]
  siroheme + 2 H(+) = sirohydrochlorin + Fe(2+) [RHEA:24360]
  precorrin-2 + NAD(+) = sirohydrochlorin + NADH + 2 H(+) [RHEA:15613]
